Nitrogen metabolism in Aminobacter aminovorans KCTC 2477
Subsystem of EMBL GEMs Aminobacter aminovorans KCTC 2477, a genome-scale metabolic model of Aminobacter aminovorans KCTC 2477. It holds 9 reactions and 16 genes.
The model file names no subsystems; reactions are grouped by the subsystem or pathway that their identifiers have in BiGG, VMH, KEGG or MetaCyc, so a group may be only a fragment of its pathway.

reaction | equation | compartment | EC | gene rule | PMID
Allantoinase | Allantoin + H2O → Allantoate + H+ | cytosol | 3.5.2.5 | WP_067958028.1 or WP_067958745.1 or WP_067966977.1 or WP_067967489.1 or WP_067969820.1 | -
Carbamate kinase | ATP + CO2 + Ammonium ⇌ ADP + Carbamoyl phosphate + 2 H+ | cytosol | 2.7.2.2 | WP_067961388.1 or WP_067961406.1 | -
Cyanate aminohydrolase | Cyanate + 3 H+ + Bicarbonate → 2 CO2 + Ammonium | cytosol | 4.2.1.104 | - | -
GLYCL 2 | CO2 + 5,10-Methylenetetrahydrofolate + NADH + Ammonium → Glycine + NAD+ + 5,6,7,8-Tetrahydrofolate | cytosol | 2.1.2.10 | WP_067959926.1 or WP_067960833.1 or WP_083948536.1 | -
Carboxylic acid dissociation | CO2 + H2O ⇌ Carbonic acid | cytosol | - | WP_067967126.1 | -
Ferredoxin-nitrate reductase | 2 H+ + Nitrate + 2 Reduced ferredoxin → H2O + Nitrite + 2 Oxidized ferredoxin | cytosol | 1.7.7.2 | WP_067964514.1 | -
Nitrate reductase (Ubiquinol-8) | Ubiquinol-8 [cytosol] + Nitrate [periplasm] → Ubiquinone-8 [cytosol] + H2O [periplasm] + Nitrite [periplasm] | several | - | WP_067964973.1 and WP_067964975.1 and WP_067964978.1 | -
Nitrate reductase (Menaquinol-8) (periplasm) | Menaquinol 8 [cytosol] + Nitrate [periplasm] → Menaquinone 8 [cytosol] + H2O [periplasm] + Nitrite [periplasm] | several | 1.7.99.4 | WP_067964973.1 and WP_067964975.1 and WP_067964978.1 | -
Ureidoglycolate hydrolase | 2 H+ + H2O + (-)-Ureidoglycolate → CO2 + Glyoxylate + 2 Ammonium | cytosol | 3.5.3.19 | WP_083948533.1 | -